Glycine biosynthesis in Companilactobacillus farciminis

Class: Amino-acid biosynthesis. Proteins placed by automatic annotation (unreviewed entries).

Sub-pathway: glycine from L-serine
Step 1 of 1: glycine hydroxymethyltransferase (EC 2.1.2.1). Genes: glyA (C5L30_000930, A0A4R5NFM4)
  (6R)-5,10-methylene-5,6,7,8-tetrahydrofolate + glycine + H2O = (6S)-5,6,7,8-tetrahydrofolate + L-serine [RHEA:15481]
